# Cyanoamino acid metabolism - Endozoicomonas euniceicola
KEGG pathway eei00460
Organism: Endozoicomonas euniceicola (Prokaryotes > Bacteria > other Gammaproteobacteria > Endozoicomonas)
The steps and any description are KEGG's general ones. This genome's genes are matched to them by orthology.
Class: Metabolism > Metabolism of other amino acids

Reactions
- L-Asparagine => L-Aspartate. L-Asparagine + H2O <=> L-Aspartate + Ammonia (R00485, EC 3.5.1.1). Catalysed by L-asparaginase: ansA (NX720_00735).
- 3-Cyano-L-alanine => gamma-Glutamyl-beta-cyanoalanine. 3-Cyano-L-alanine + L-Glutamate <=> gamma-Glutamyl-beta-cyanoalanine + H2O (R03970, EC 2.3.2.2). Catalysed by gamma-glutamyltranspeptidase / glutathione hydrolase: ggt (NX720_18590).
- 3-Aminopropiononitrile => gamma-Glutamyl-beta-aminopropiononitrile. 3-Aminopropiononitrile + L-Glutamate <=> gamma-Glutamyl-beta-aminopropiononitrile + H2O (R03971, EC 2.3.2.2). Catalysed by gamma-glutamyltranspeptidase / glutathione hydrolase: ggt.
- Glycine <=> L-Serine. 5,10-Methylenetetrahydrofolate + Glycine + H2O <=> Tetrahydrofolate + L-Serine (R00945, EC 2.1.2.1). Catalysed by glycine hydroxymethyltransferase: NX720_14535.
